Pathway: Arachidonic acid metabolism - Cariama cristata (Red-legged seriema)
KEGG pathway ccri00590
Organism: Cariama cristata (Red-legged seriema) (Eukaryotes > Animals > Birds > Cariamiformes)
Genes are placed on KEGG's reference pathway by orthology. The organism may not use every step.
Class: Metabolism > Lipid metabolism

Reactions:
  Phosphatidylcholine <=> Arachidonate. Phosphatidylcholine + H2O <=> 1-Acyl-sn-glycero-3-phosphocholine + Arachidonate (R01317, EC 3.1.1.4). Catalysed by secretory phospholipase A2: 104168701, PLA2G12A (104154688), 104161261, PLA2G2E (104161264), PLA2G2D (104161265), 104157895, PLA2G1B (104156311), PLA2G10 (104163086); cytosolic phospholipase A2: 104169098, 104158047, 104158048, 104158049, PLA2G4F (104158051), 104158053, 104158055, 104158056, PLA2G4A (104159478); calcium-independent phospholipase A2: PLA2G6 (104162865).
  Arachidonate => Prostaglandin G2. Arachidonate + 2 Oxygen <=> Prostaglandin G2 (R01590, EC 1.14.99.1). Catalysed by prostaglandin-endoperoxide synthase 1: 104168887; prostaglandin-endoperoxide synthase 2: PTGS2 (104155104).
  Prostaglandin G2 => Prostaglandin H2. Prostaglandin H2 + Acceptor + H2O <=> Prostaglandin G2 + Reduced acceptor (R00073, EC 1.14.99.1). Catalysed by prostaglandin-endoperoxide synthase 1: 104168887; prostaglandin-endoperoxide synthase 2: PTGS2.
  Prostaglandin F2alpha => 15-Keto-prostaglandin F2alpha. Prostaglandin F2alpha + NAD+ <=> 15-Keto-prostaglandin F2alpha + NADH + H+ (R02683, EC 1.1.1.141). Catalysed by 15-hydroxyprostaglandin dehydrogenase (NAD): 104159019.
  Prostaglandin H2 <=> Prostaglandin E2 (R02265, EC 5.3.99.3). Catalysed by microsomal prostaglandin-E synthase 2: PTGES2 (104155978); microsomal prostaglandin-E synthase 1: PTGES (104158015); cytosolic prostaglandin-E synthase: PTGES3 (104163290).
  Prostaglandin E2 => (5Z,13E)-11alpha-Hydroxy-9,15-dioxoprost-5,13-dienoate. Prostaglandin E2 + NAD+ <=> (5Z,13E)-11alpha-Hydroxy-9,15-dioxoprost-5,13-dienoate + NADH + H+ (R02580, EC 1.1.1.141). Catalysed by 15-hydroxyprostaglandin dehydrogenase (NAD): 104159019.
  (5Z,13E)-11alpha-Hydroxy-9,15-dioxoprost-5,13-dienoate => (5Z)-11alpha-Hydroxy-9,15-dioxoprostanoate. (5Z)-11alpha-Hydroxy-9,15-dioxoprostanoate + NAD+ <=> (5Z,13E)-11alpha-Hydroxy-9,15-dioxoprost-5,13-dienoate + NADH + H+ (R04556, EC 1.3.1.48). Catalysed by prostaglandin reductase 3: PTGR3 (104158242); prostaglandin reductase 1: PTGR1 (104163192); prostaglandin reductase 2: PTGR2 (104162348).
  (5Z,13E)-11alpha-Hydroxy-9,15-dioxoprost-5,13-dienoate => (5Z)-11alpha-Hydroxy-9,15-dioxoprostanoate. (5Z)-11alpha-Hydroxy-9,15-dioxoprostanoate + NADP+ <=> (5Z,13E)-11alpha-Hydroxy-9,15-dioxoprost-5,13-dienoate + NADPH + H+ (R04557, EC 1.3.1.48). Catalysed by prostaglandin reductase 3: PTGR3; prostaglandin reductase 1: PTGR1; prostaglandin reductase 2: PTGR2.
  Prostaglandin E2 => Prostaglandin F2alpha. Prostaglandin F2alpha + NADP+ <=> Prostaglandin E2 + NADPH + H+ (R02581, EC 1.1.1.184, 1.1.1.189). Catalysed by carbonyl reductase 1: 104155838.
  Prostaglandin H2 <=> Prostaglandin D2 (R02266, EC 5.3.99.2). Catalysed by prostaglandin-H2 D-isomerase: PTGDS (104162965); prostaglandin-H2 D-isomerase / glutathione transferase: HPGDS (104162782).
  Prostaglandin H2 <=> Thromboxane A2 (R02268, EC 5.3.99.5). Catalysed by thromboxane-A synthase: TBXAS1 (104157405).
  15(S)-HPETE => (15S)-15-Hydroxy-5,8,11-cis-13-trans-eicosatetraenoate. 2 Glutathione + 15(S)-HPETE <=> Glutathione disulfide + (15S)-15-Hydroxy-5,8,11-cis-13-trans-eicosatetraenoate + H2O (R07035, EC 1.11.1.12). Catalysed by phospholipid-hydroperoxide glutathione peroxidase: GPX4 (104159269).
  15(S)-HPETE <=> 15H-11,12-EETA (R07042, EC 1.14.14.1). Catalysed by cytochrome P450 family 2 subfamily C: 104159509, 104168852; cytochrome P450 family 2 subfamily J: 104159712.
  15H-11,12-EETA => 11,12,15-THETA. 15H-11,12-EETA + H2O <=> 11,12,15-THETA (R07044, EC 1.14.14.1). Catalysed by cytochrome P450 family 2 subfamily J: 104159712.
  15(S)-HPETE <=> 11H-14,15-EETA (R07043, EC 1.14.14.1). Catalysed by cytochrome P450 family 2 subfamily C: 104159509, 104168852; cytochrome P450 family 2 subfamily J: 104159712.
  11H-14,15-EETA => 11,14,15-THETA. 11H-14,15-EETA + H2O <=> 11,14,15-THETA (R07045, EC 1.14.14.1). Catalysed by cytochrome P450 family 2 subfamily J: 104159712.
  Arachidonate => 5(S)-HPETE. Arachidonate + Oxygen <=> 5(S)-HPETE (R01595, EC 1.13.11.34). Catalysed by arachidonate 5-lipoxygenase: ALOX5 (104162138).
  5(S)-HPETE => Leukotriene A4. 5(S)-HPETE <=> Leukotriene A4 + H2O (R03058, EC 1.13.11.34). Catalysed by arachidonate 5-lipoxygenase: ALOX5.
  Leukotriene A4 => Leukotriene B4. Leukotriene A4 + H2O <=> Leukotriene B4 (R03057, EC 3.3.2.6). Catalysed by leukotriene-A4 hydrolase: 104154980.
  Leukotriene B4 => 12-Keto-leukotriene B4. Leukotriene B4 + NAD+ <=> 12-Keto-leukotriene B4 + H+ + NADH (R03863, EC 1.3.1.48). Catalysed by prostaglandin reductase 3: PTGR3; prostaglandin reductase 1: PTGR1; prostaglandin reductase 2: PTGR2.
  Leukotriene B4 => 12-Keto-leukotriene B4. Leukotriene B4 + NADP+ <=> 12-Keto-leukotriene B4 + H+ + NADPH (R03864, EC 1.3.1.48). Catalysed by prostaglandin reductase 3: PTGR3; prostaglandin reductase 1: PTGR1; prostaglandin reductase 2: PTGR2.
  Leukotriene A4 => Leukotriene C4. Leukotriene A4 + Glutathione <=> Leukotriene C4 (R03059, EC 4.4.1.20). Catalysed by leukotriene-C4 synthase: 104167057, 104159890.
  Leukotriene C4 => Leukotriene D4. Leukotriene C4 + H2O <=> Leukotriene D4 + L-Glutamate (R09875, EC 3.4.19.14). Catalysed by gamma-glutamyltranspeptidase / glutathione hydrolase / leukotriene-C4 hydrolase: GGT1 (104161176), GGT5 (104161177).
  5(S)-HPETE => 5(S)-HETE. 2 Glutathione + 5(S)-HPETE <=> Glutathione disulfide + 5(S)-HETE + H2O (R07034, EC 1.11.1.12). Catalysed by phospholipid-hydroperoxide glutathione peroxidase: GPX4.
  12(S)-HPETE <=> Hepoxilin A3 (R07039, EC 5.4.4.7). Catalysed by hydroperoxy icosatetraenoate dehydratase/isomerase: 104154924.
  12(S)-HPETE <=> Hepoxilin B3 (R07040, EC 5.4.4.7). Catalysed by hydroperoxy icosatetraenoate dehydratase/isomerase: 104154924.
  12(S)-HPETE => 12(S)-HETE. 2 Glutathione + 12(S)-HPETE <=> Glutathione disulfide + 12(S)-HETE + H2O (R13043, EC 1.11.1.12). Catalysed by phospholipid-hydroperoxide glutathione peroxidase: GPX4.
  12(S)-HPETE => 12-OxoETE. 12(S)-HPETE <=> 12-OxoETE + H2O (R13045, EC 4.2.1.152). Catalysed by hydroperoxy icosatetraenoate dehydratase/isomerase: 104154924.
  12(R)-HPETE => 12-OxoETE. 12(R)-HPETE <=> 12-OxoETE + H2O (R13044, EC 4.2.1.152). Catalysed by hydroperoxy icosatetraenoate dehydratase/isomerase: 104154924.
  Arachidonate => 20-HETE. Arachidonate + [Reduced NADPH---hemoprotein reductase] + Oxygen <=> 20-HETE + [Oxidized NADPH---hemoprotein reductase] + H2O (R07041, EC 1.14.14.80). Catalysed by long-chain fatty acid omega-monooxygenase: 104165748.
  Arachidonate => 19(S)-HETE. Arachidonate + [Reduced NADPH---hemoprotein reductase] + Oxygen <=> 19(S)-HETE + [Oxidized NADPH---hemoprotein reductase] + H2O (R07046, EC 1.14.14.1, 1.14.14.80). Catalysed by cytochrome P450 family 2 subfamily J: 104159712; long-chain fatty acid omega-monooxygenase: 104165748.
  Arachidonate => 14,15-EET. Arachidonate + Oxygen + NADPH + H+ <=> 14,15-EET + NADP+ + H2O (R07048, EC 1.14.14.1). Catalysed by cytochrome P450 family 2 subfamily C: 104159509, 104168852; cytochrome P450 family 2 subfamily J: 104159712.
  Arachidonate => 11,12-EET. Arachidonate + Oxygen + NADPH + H+ <=> 11,12-EET + NADP+ + H2O (R07050, EC 1.14.14.1). Catalysed by cytochrome P450 family 2 subfamily C: 104159509, 104168852; cytochrome P450 family 2 subfamily J: 104159712.
  Arachidonate => 8,9-EET. Arachidonate + Oxygen + NADPH + H+ <=> 8,9-EET + NADP+ + H2O (R07051, EC 1.14.14.1). Catalysed by cytochrome P450 family 2 subfamily C: 104159509, 104168852; cytochrome P450 family 2 subfamily J: 104159712.
  Arachidonate => 5,6-EET. Arachidonate + Oxygen + NADPH + H+ <=> 5,6-EET + NADP+ + H2O (R07052, EC 1.14.14.1). Catalysed by cytochrome P450 family 2 subfamily C: 104159509, 104168852; cytochrome P450 family 2 subfamily J: 104159712.
  Arachidonate => 16(R)-HETE. Arachidonate + Oxygen + NADPH + H+ <=> 16(R)-HETE + NADP+ + H2O (R07054, EC 1.14.14.1). Catalysed by cytochrome P450 family 2 subfamily C: 104159509, 104168852.
